Organism: Kluyvera cryocrescens. Proteins placed by automatic annotation (unreviewed entries).

Sub-pathway: ppGpp from GDP
Step 1 of 1: guanosine-3',5'-bis(diphosphate) 3'-diphosphatase (EC 3.1.7.2). Genes: spoT (NCTC12993_01890, A0A485AQA1)
  guanosine 3',5'-bis(diphosphate) + H2O = GDP + diphosphate + H(+) [RHEA:14253]

Pathway: ppGpp biosynthesis (purine metabolism) in Kluyvera cryocrescens.
